Organism: Chitinolyticbacter meiyuanensis SYBC-H1, genome GCF_008033135.1 (Betaproteobacteria); 9 of 9 orthologous groups of one pathway present.

- LpxA, Acyl-[acyl carrier protein]--UDP-N-acetylglucosamine O-acyltransferase (COG1043; EC 2.3.1.129): FLM21_RS11180 (WP_148715643.1, 258 aa)
- LpxC, UDP-3-O-acyl-N-acetylglucosamine deacetylase (COG0774; EC 3.5.1.108): FLM21_RS02150 (WP_148713988.1, 304 aa)
- LpxD, UDP-3-O-[3-hydroxymyristoyl] glucosamine N-acyltransferase (COG1044; EC 2.3.1.191): FLM21_RS11170 (WP_148715642.1, 344 aa), FLM21_RS20380 (WP_148717334.1, 190 aa)
- LpxB, Lipid A disaccharide synthetase (COG0763; EC 2.4.1.182): FLM21_RS11185 (WP_148715644.1, 393 aa)
- LpxK, Tetraacyldisaccharide-1-P 4'-kinase (Lipid A 4'-kinase) (COG1663; EC 2.7.1.130): FLM21_RS07580 (WP_148714991.1, 340 aa)
- KdsA, 3-deoxy-D-manno-octulosonic acid (KDO) 8-phosphate synthase (COG2877; EC 2.5.1.55): FLM21_RS20370 (WP_148717333.1, 279 aa)
- KdsB, CMP-2-keto-3-deoxyoctulosonic acid synthetase (COG1212; EC 2.7.7.38): FLM21_RS07590 (WP_148714993.1, 256 aa)
- KdtA, 3-deoxy-D-manno-octulosonic-acid transferase (COG1519; EC 2.4.99.12;EC 2.4.99.13): FLM21_RS02625 (WP_148714074.1, 426 aa)
- LpxP, Palmitoleoyl-ACP: Kdo2-lipid-IV acyltransferase (COG1560; EC 2.3.1.242): FLM21_RS19775 (WP_148717225.1, 298 aa), FLM21_RS19780 (WP_148717226.1, 288 aa)

Pathway or system: Lipid A biosynthesis.
